Snx5
Organism: Rattus norvegicus (translated from human by orthology)
Identifier: B1H267
Protein name: Sorting nexin-5

Regulation collected from pathway and interaction resources:
Myc (Myc proto-oncogene protein) activates Snx5 [SPIKE; PMID 17093053]
A0A0G2JSI8 regulates transcription of Snx5 [HTRIdb; PMID 20610535]
A6IUK8 regulates transcription of Snx5 [HTRIdb; PMID 21245298]
Foxp3 regulates transcription of Snx5 [HTRIdb; PMID 20554955]
Myc (Myc proto-oncogene protein) regulates transcription of Snx5 [ENCODE-proximal, HTRIdb; PMID 18414489]
Binding partners, no direction known: A6KNF0 [DOMINO, HPRD, SPIKE; PMID 16857196]; Fanca [HPRD, Lit-BM-17, SPIKE; PMID 10600472, 16189514]; Itsn1 [HPRD, SPIKE; PMID 16169070]; Snx1 [HINT, IntAct; PMID 23085988, 33961781, 35271311, 37322239]